Biosynthesis of unsaturated fatty acids - Streptomyces koyangensis
KEGG pathway sky01040
Organism: Streptomyces koyangensis (Prokaryotes > Bacteria > Actinomycetota > Streptomyces)
Derived from the reference map by orthology, which does not show that the pathway is active here.
Class: Metabolism > Lipid metabolism

Reactions
* (6Z,9Z,12Z,15Z,18Z,21Z)-Tetracosahexaenoyl-CoA => (2E,6Z,9Z,12Z,15Z,18Z,21Z)-Tetracosaheptaenoyl-CoA. (6Z,9Z,12Z,15Z,18Z,21Z)-Tetracosahexaenoyl-CoA + Oxygen <=> (2E,6Z,9Z,12Z,15Z,18Z,21Z)-Tetracosaheptaenoyl-CoA + Hydrogen peroxide (R07934, EC 1.3.3.6). Catalysed by acyl-CoA oxidase: D0C37_13490, D0C37_30895.
* (6Z,9Z,12Z,15Z,18Z)-Tetracosapentaenoyl-CoA => (2E,6Z,9Z,12Z,15Z,18Z)-Tetracosahexaenoyl-CoA. (6Z,9Z,12Z,15Z,18Z)-Tetracosapentaenoyl-CoA + Oxygen <=> (2E,6Z,9Z,12Z,15Z,18Z)-Tetracosahexaenoyl-CoA + Hydrogen peroxide (R07950, EC 1.3.3.6). Catalysed by acyl-CoA oxidase: D0C37_13490, D0C37_30895.
* Palmitoyl-CoA => Hexadecanoic acid. Palmitoyl-CoA + H2O <=> CoA + Hexadecanoic acid (R01274, EC 3.1.2.20). Catalysed by acyl-CoA thioesterase II: D0C37_02300, tesB (D0C37_22695).
* Octadecanoyl-[acyl-carrier protein] => Oleoyl-[acyl-carrier protein]. Octadecanoyl-[acyl-carrier protein] + 2 Reduced ferredoxin + Oxygen + 2 H+ <=> Oleoyl-[acyl-carrier protein] + 2 Oxidized ferredoxin + 2 H2O (R03370, EC 1.14.19.2). Catalysed by acyl-[acyl-carrier protein] desaturase: D0C37_03120.
* Stearoyl-CoA => Oleoyl-CoA. Stearoyl-CoA + 2 Ferrocytochrome b5 + Oxygen + 2 H+ <=> Oleoyl-CoA + 2 Ferricytochrome b5 + 2 H2O (R02222, EC 1.14.19.1). Catalysed by stearoyl-CoA desaturase (Delta-9 desaturase): D0C37_12070.
* Links Stearoyl-CoA and Oleoyl-CoA. Stearoyl-CoA + NADPH + H+ + Oxygen <=> Oleoyl-CoA + NADP+ + 2 H2O (R12048, EC 1.14.19.-). Catalysed by NADPH-dependent stearoyl-CoA 9-desaturase: D0C37_00300; stearoyl-CoA 9-desaturase NADPH oxidoreductase: D0C37_00295.
* Palmitoyl-CoA => Palmitoleoyl-CoA. Palmitoyl-CoA + 2 Ferrocytochrome b5 + Oxygen + 2 H+ <=> Palmitoleoyl-CoA + 2 Ferricytochrome b5 + 2 H2O (R12173, EC 1.14.19.1). Catalysed by stearoyl-CoA desaturase (Delta-9 desaturase): D0C37_12070.
